Agmatine biosynthesis in Salmonella enterica subsp. arizonae

Class: Amine and polyamine biosynthesis. Proteins placed by automatic annotation (unreviewed entries).

Sub-pathway: agmatine from L-arginine
Step 1 of 1: arginine decarboxylase (EC 4.1.1.19). Genes: speA (NCTC7307_00946, A0A2X4T1L2)
  L-arginine + H(+) = agmatine + CO2 [RHEA:17641]
